(S)-allantoin degradation in Sporolactobacillus laevolacticus DSM 442

Class: Nitrogen metabolism. Proteins placed by automatic annotation (unreviewed entries).

Sub-pathway: allantoate from (S)-allantoin
Step 1 of 1: allantoinase (EC 3.5.2.5). Genes: allB (P343_12915, V6IVA2)
  (S)-allantoin + H2O = allantoate + H(+) [RHEA:17029]
